Pathway: Thiamine metabolism - Streptomyces flavofungini
KEGG pathway sfp00730
Organism: Streptomyces flavofungini (Prokaryotes > Bacteria > Actinomycetota > Streptomyces)
Genes are placed on KEGG's reference pathway by orthology. The organism may not use every step.
Class: Metabolism > Metabolism of cofactors and vitamins

## Thiamine biosynthesis, prokaryotes, AIR (+ DXP/glycine) => TMP/TPP (module M00895, partly present)
1) Sulfur-carrier protein => Adenylyl-[sulfur-carrier protein]. Reaction R07459. No gene is listed for this step.
2) Adenylyl-[sulfur-carrier protein] => Thiocarboxy-[sulfur-carrier protein]. Reaction R07461. No gene is listed for this step.
3) New starting compound: Glycine => Iminoglycine. Glycine + Oxygen <=> Iminoglycine + Hydrogen peroxide (R07463, EC 1.4.3.19). Catalysed by glycine oxidase: thiO (QUY26_29590).
4) 1-Deoxy-D-xylulose 5-phosphate + Iminoglycine + Thiocarboxy-[sulfur-carrier protein] => 2-[(2R,5Z)-2-Carboxy-4-methylthiazol-5(2H)-ylidene]ethyl phosphate. 1-Deoxy-D-xylulose 5-phosphate + Iminoglycine + Thiocarboxy-[sulfur-carrier protein] <=> 2-[(2R,5Z)-2-Carboxy-4-methylthiazol-5(2H)-ylidene]ethyl phosphate + Sulfur-carrier protein + 2 H2O (R10247, EC 2.8.1.10). Catalysed by thiazole synthase: QUY26_29580.
5) 2-[(2R,5Z)-2-Carboxy-4-methylthiazol-5(2H)-ylidene]ethyl phosphate => 2-(2-Carboxy-4-methylthiazol-5-yl)ethyl phosphate. Reaction R09977. No gene is listed for this step.
6) New starting compound: Aminoimidazole ribotide => 4-Amino-2-methyl-5-(phosphooxymethyl)pyrimidine. Aminoimidazole ribotide + S-Adenosyl-L-methionine <=> 4-Amino-2-methyl-5-(phosphooxymethyl)pyrimidine + 5'-Deoxyadenosine + L-Methionine + Formate + CO (R03472, EC 4.1.99.17). Catalysed by phosphomethylpyrimidine synthase: thiC (QUY26_19865).
7) 4-Amino-2-methyl-5-(phosphooxymethyl)pyrimidine => 4-Amino-5-hydroxymethyl-2-methylpyrimidine diphosphate. ATP + 4-Amino-2-methyl-5-(phosphooxymethyl)pyrimidine <=> ADP + 4-Amino-5-hydroxymethyl-2-methylpyrimidine diphosphate (R04509, EC 2.7.4.7). Catalysed by hydroxymethylpyrimidine/phosphomethylpyrimidine kinase: thiD (QUY26_10530).
8) 4-Amino-5-hydroxymethyl-2-methylpyrimidine diphosphate + 2-(2-Carboxy-4-methylthiazol-5-yl)ethyl phosphate => Thiamin monophosphate. 4-Amino-5-hydroxymethyl-2-methylpyrimidine diphosphate + 2-(2-Carboxy-4-methylthiazol-5-yl)ethyl phosphate <=> Thiamin monophosphate + Diphosphate + CO2 (R10712, EC 2.5.1.3). Catalysed by thiamine-phosphate pyrophosphorylase: thiE (QUY26_29605).
9) Thiamin monophosphate => Thiamin diphosphate. ATP + Thiamin monophosphate <=> ADP + Thiamin diphosphate (R00617, EC 2.7.4.16). Catalysed by thiamine-monophosphate kinase: QUY26_10535.

## Thiamine salvage pathway, HMP/HET => TMP (module M00899, partly present)
1) 5-(2-Hydroxyethyl)-4-methylthiazole => 4-Methyl-5-(2-phosphooxyethyl)thiazole. Reaction R04448. No gene is listed for this step.
2) New starting compound: 4-Amino-5-hydroxymethyl-2-methylpyrimidine => 4-Amino-2-methyl-5-(phosphooxymethyl)pyrimidine. ATP + 4-Amino-5-hydroxymethyl-2-methylpyrimidine <=> ADP + 4-Amino-2-methyl-5-(phosphooxymethyl)pyrimidine (R03471, EC 2.7.1.49). Catalysed by hydroxymethylpyrimidine/phosphomethylpyrimidine kinase: thiD.
3) 4-Amino-2-methyl-5-(phosphooxymethyl)pyrimidine => 4-Amino-5-hydroxymethyl-2-methylpyrimidine diphosphate. Reaction R04509 (thiD), as in step 7 of module M00895.
4) 4-Amino-5-hydroxymethyl-2-methylpyrimidine diphosphate + 4-Methyl-5-(2-phosphooxyethyl)thiazole => Thiamin monophosphate. 4-Amino-5-hydroxymethyl-2-methylpyrimidine diphosphate + 4-Methyl-5-(2-phosphooxyethyl)thiazole <=> Diphosphate + Thiamin monophosphate (R03223, EC 2.5.1.3). Catalysed by thiamine-phosphate pyrophosphorylase: thiE.

## Further reactions
- Thiamin monophosphate => Thiamine. Thiamin monophosphate + H2O <=> Thiamine + Orthophosphate (R02135, EC 3.1.3.100). Catalysed by ribosome biogenesis GTPase / thiamine phosphate phosphatase: rsgA (QUY26_07870), rsgA (QUY26_12555).
- Thiamin diphosphate => Thiamin monophosphate. Thiamin diphosphate + H2O <=> Thiamin monophosphate + Orthophosphate (R00615, EC 3.6.1.-). Catalysed by ribosome biogenesis GTPase / thiamine phosphate phosphatase: rsgA.
- Thiamin diphosphate => Thiamin triphosphate. Thiamin diphosphate + ADP <=> Thiamin triphosphate + AMP (R11319, EC 2.7.4.3). Catalysed by adenylate kinase: QUY26_15355.
- D-Glyceraldehyde 3-phosphate + Pyruvate => 1-Deoxy-D-xylulose 5-phosphate. Pyruvate + D-Glyceraldehyde 3-phosphate <=> 1-Deoxy-D-xylulose 5-phosphate + CO2 (R05636, EC 2.2.1.7). Catalysed by 1-deoxy-D-xylulose-5-phosphate synthase: dxs (QUY26_05710), dxs (QUY26_08495).
- [Enzyme]-cysteine + L-Cysteine => [Enzyme]-S-sulfanylcysteine. [Enzyme]-cysteine + L-Cysteine <=> [Enzyme]-S-sulfanylcysteine + L-Alanine (R07460, EC 2.8.1.7). Catalysed by cysteine desulfurase: QUY26_11050, dndA (QUY26_17345), QUY26_29330.
